Organism: Rattus norvegicus (translated from human by orthology)
Evidence: text mining, prediction, high-throughput screens or automatic expansion of pathway diagrams; not curated as such by hand

Text-mined or predicted regulation:
Mitf induces transcription of [this gene product] [ExTRI; PMID 20550935]
Pax6 (Paired box protein Pax-6) induces transcription of [this gene product] [ExTRI; PMID 16675956]
Transcription factors without a cited paper, each regulates transcription of [this gene product]: A0A8I5ZMQ8, E2f4, Egr1, Esr1, Fos, Foxa1, Gata3, Hnf4a, Prdm14, Runx1, Tfap2c [PAZAR, DoRothEA confidence D]; Ets1 [HOCOMOCO, PAZAR, DoRothEA confidence C]; Foxp1, Irf1 [ReMap, DoRothEA confidence D]; Nr2c2 [ARACNe-GTEx, ReMap, DoRothEA confidence C]

Target: A6JER2
Identifier: A6JER2